L-tryptophan degradation via kynurenine pathway in Gellertiella hungarica

Class: Amino-acid degradation. Proteins placed by automatic annotation (unreviewed entries).

Sub-pathway: L-kynurenine from L-tryptophan
Step 1 of 2: tryptophan 2,3-dioxygenase (EC 1.13.11.11). Genes: kynA (GGR23_000103, A0A7W6J2L1)
  L-tryptophan + O2 = N-formyl-L-kynurenine [RHEA:24536]
